A0A0G2K9X6
Organism: Rattus norvegicus (translated from human by orthology)
Identifier: A0A0G2K9X6

Regulation collected from pathway and interaction resources:
- Esr1 regulates transcription of A0A0G2K9X6 [HTRIdb; PMID 18414489]
- Binding partners, no direction known: A6HRU0 [HuRI, IntAct; PMID 32296183]; F8WG62 [HINT, HuRI, IntAct; PMID 33961781, 25416956, 29892012]; Khdrbs2 [HuRI, IntAct; PMID 25416956, 32296183]; LOC100359916 [HINT, HuRI, IntAct; PMID 33961781, 25416956, 29892012]; Rbmx [HINT, HuRI, IntAct; PMID 34133714, 25416956, 32296183]; Tle5 [HuRI, InnateDB; PMID 25416956]